beta-Lactam resistance - Enterococcus gallinarum
KEGG pathway ega01501
Organism: Enterococcus gallinarum (Prokaryotes > Bacteria > Bacilli > Enterococcus)
Genes are placed on KEGG's reference pathway by orthology. The organism may not use every step.
Class: Human Diseases > Drug resistance: antimicrobial

Interactions and regulation (reference wiring, genes placed by orthology):
Key: -> activation, -| inhibition, => induced expression, =| repressed expression, --- binding, -+- dissociation, ..> indirect effect, -/- lost interaction, ... state change.
AL523_09725 [penP] -| beta-Lactam antibiotics
beta-Lactam antibiotics -| AL523_13375 [mrcA]; AL523_15100 [pbp1b]; AL523_03280 [pbp2A]; AL523_10845 [pbp2B]; AL523_12295 [pbp2X]/AL523_09370 [pbp2X]; AL523_03670 [abcA]
beta-Lactam antibiotics -> AL523_17180 [oppA] group (AL523_17180 [oppA], AL523_09115 [oppA], AL523_09710 [oppA], AL523_02590 [oppA], AL523_17270 [oppA], AL523_02580 [oppB], AL523_02575 [oppC], AL523_02570 [oppD], AL523_02565 [oppF]) (indirect effect)
AL523_17180 [oppA] group -> AL523_16410 [nagZ] (indirect effect)

Genes:
AL523_16410: beta-hexosaminidase [K01207; EC 3.2.1.52]
AL523_17180: peptide ABC transporter substrate-binding protein [K15580]
AL523_09115: peptide ABC transporter substrate-binding protein [K15580]
AL523_09710: peptide ABC transporter substrate-binding protein [K15580]
AL523_02590: peptide ABC transporter substrate-binding protein [K15580]
AL523_17270: peptide ABC transporter substrate-binding protein [K15580]
AL523_02580: ABC transporter permease [K15581]
AL523_02575: ABC transporter permease [K15582]
AL523_02570: ABC transporter ATP-binding protein [K15583]
AL523_02565: ABC transporter ATP-binding protein [K10823]
AL523_09725: serine hydrolase [K17836; EC 3.5.2.6]
AL523_03670: ABC transporter ATP-binding protein [K18104; EC 7.6.2.2]
AL523_11880: penicillin-binding transpeptidase domain-containing protein [K18149]
AL523_13375: penicillin-binding protein [K05366; EC 2.4.99.28, 3.4.16.4]
AL523_15100: penicillin-binding protein [K03693]
AL523_03280: penicillin-binding protein [K12555; EC 2.4.99.28, 3.4.16.4]
AL523_10845: penicillin-binding protein 2 [K00687]
AL523_12295: penicillin-binding protein 2 [K12556]
AL523_09370: PASTA domain-containing protein [K12556]
